Organism: Punica granatum
Source: MapMan bin assignment (PLAZA 5.0)

Polar (19):
PGR044G1045, PGR119G1805, PGR142G1765, PGR119G1797, PGR031G2283, PGR031G1834, PGR083G0012, PGR142G3316, PGR031G0005, PGR042G0523, PGR031G2931, PGR031G1829, PGR044G2399, PGR102G0704, PGR119G1404, PGR102G2258, PGR031G0997, PGR031G2365, PGR004G0818

Efflux transporter (8):
PGR042G1070, PGR119G0282, PGR119G0524, PGR004G1380, PGR119G0706, PGR119G0613, PGR102G1873, PGR119G2522

Efflux transporter (1):
PGR083G0283

MapMan bin: Phytohormone action > auxin > transport
Identifier: 11.2.4
Parent bin: Phytohormone action > auxin
Child terms with annotated genes: Phytohormone action > auxin > transport > polar auxin transport (19); Phytohormone action > auxin > transport > auxin efflux transporter (PILS) (8); Phytohormone action > auxin > transport > auxin efflux transporter (ABCB19) (1)
